Lipid metabolism > glycerolipid biosynthesis > phosphatidylethanolamine > mitochondrial phosphatidylserine decarboxylation pathway > phosphatidylserine-transfer-dependent route > UPS2-Mdm35 phospholipid transfer complex
Coffea canephora, MapMan bin assignment (PLAZA 5.0)

Identifier: 5.2.4.3.1.1
Parent bin: Lipid metabolism > glycerolipid biosynthesis > phosphatidylethanolamine > mitochondrial phosphatidylserine decarboxylation pathway > phosphatidylserine-transfer-dependent route
Child terms with annotated genes: Lipid metabolism > glycerolipid biosynthesis > phosphatidylethanolamine > mitochondrial phosphatidylserine decarboxylation pathway > phosphatidylserine-transfer-dependent route > UPS2-Mdm35 phospholipid transfer complex > component UPS2 (1); Lipid metabolism > glycerolipid biosynthesis > phosphatidylethanolamine > mitochondrial phosphatidylserine decarboxylation pathway > phosphatidylserine-transfer-dependent route > UPS2-Mdm35 phospholipid transfer complex > component Mdm35 (1)

Lipid metabolism > glycerolipid biosynthesis > phosphatidylethanolamine > mitochondrial phosphatidylserine decarboxylation pathway > phosphatidylserine-transfer-dependent route > UPS2-Mdm35 phospholipid transfer complex > component UPS2 (1):
Cc01_g01980

Lipid metabolism > glycerolipid biosynthesis > phosphatidylethanolamine > mitochondrial phosphatidylserine decarboxylation pathway > phosphatidylserine-transfer-dependent route > UPS2-Mdm35 phospholipid transfer complex > component Mdm35 (1):
- Cc08_g11030
